Dimethylallyl diphosphate biosynthesis in Rubripirellula lacrimiformis

Class: Isoprenoid biosynthesis. Proteins placed by automatic annotation (unreviewed entries).

Sub-pathway: dimethylallyl diphosphate from (2E)-4-hydroxy-3-methylbutenyl diphosphate
Step 1 of 1: 4-hydroxy-3-methylbut-2-enyl diphosphate reductase (EC 1.17.7.4). Genes: ispH (K227x_09790, A0A517N658)
  dimethylallyl diphosphate + 2 oxidized [2Fe-2S]-[ferredoxin] + H2O = (2E)-4-hydroxy-3-methylbut-2-enyl diphosphate + 2 reduced [2Fe-2S]-[ferredoxin] + 2 H(+) [RHEA:24825]
  isopentenyl diphosphate + 2 oxidized [2Fe-2S]-[ferredoxin] + H2O = (2E)-4-hydroxy-3-methylbut-2-enyl diphosphate + 2 reduced [2Fe-2S]-[ferredoxin] + 2 H(+) [RHEA:24488]
